oxygenic photosynthesis

Organism: Micromonas pusilla CCMP1545
Source: MpusillaCyc enzyme list, placed on PMN pathways by enzyme name (computationally predicted pathway/genome database)

Reactions in order:
[photosynthesis light reactions]
1. hν [cytosol] + 2 plastoquinone + 4 H+ [out] + 2 H2O [in] => 2 plastoquinol + 4 H+ [in] + dioxygen [in] (EC 1.10.3.9; PSII-RXN)
   enzyme: photosystem II, encoded by MICPUC2.GENEWISE1PLUS.C_20726, GENEWISE1PLUS.C_6_T20346, MICPUC2.GENEWISE1PLUS.C_80275, E_GW1.4.235.1, GENEWISE1.C_5_T10185, MICPUC2.EUGENE.0000120240, MICPUC2.EUGENE.0000110294, MICPUC2.EUGENE.0000120286, E_GW1.14.98.1, MICPUC2.GENEWISE1PLUS.C_150204, MICPUC2.PG.C_SCAFFOLD_14000062, FGENESH2_KG.C_2_T10254, GW1.9.774.1, MICPUC2.KG.C_140005
2. a plastoquinol + 2 oxidized plastocyanin [in] + 2 H+ [out] => a plastoquinone + 4 H+ [in] + 2 reduced plastocyanin [in] (EC 7.1.1.6; PLASTOQUINOL--PLASTOCYANIN-REDUCTASE-RXN)
   enzyme: plastoquinol-plastocyanin reductase, encoded by MICPUC2.GENEWISE1PLUS.C_130354
3. hν [cytosol] + a reduced plastocyanin [in] + an oxidized ferredoxin [iron-sulfur] cluster [out] => an oxidized plastocyanin [in] + a reduced ferredoxin [iron-sulfur] cluster [out] (EC 1.97.1.12; RXN-15479)
   enzyme: photosystem I, encoded by MICPUC2.GENEWISE1PLUS.C_30940, MICPUC2.EUGENE.0000060106, MICPUC2.EUGENE.0000120124, MICPUC2.EFO_EUGENE.0000040043, FGENESH3_KG.C_20451, MICPUC2.PG.C_70201
4. NADP+ [out] + H+ [out] + 2 reduced ferredoxin [iron-sulfur] cluster [out] <=> 2 oxidized ferredoxin [iron-sulfur] cluster [out] + NADPH [out] (EC 1.18.1.2; 1.18.1.2-RXN)
   enzyme: ferredoxin-NADP+ reductase, encoded by MICPUC2.EUGENE.0000170248
[Calvin-Benson-Bassham cycle]
5. glycerone phosphate + D-glyceraldehyde 3-phosphate <=> β-D-fructofuranose 1,6-bisphosphate (EC 4.1.2.13; F16ALDOLASE-RXN)
   enzyme: fructose-bisphosphate aldolase, encoded by PM.C_60247, FGENESH2_KG.C_10139, GENEMARK1.C_180071
   follows step 13
6. β-D-fructofuranose 1,6-bisphosphate + H2O => β-D-fructofuranose 6-phosphate + phosphate (EC 3.1.3.11; F16BDEPHOS-RXN; location: periplasm (sensu Gram-negative Bacteria), cytosol)
   enzyme: fructose-1,6-bisphosphatase, encoded by MICPUC2.E_GW1.1.673.1, MICPUC2.PM.C_SCAFFOLD_1000083, MICPUC2.PG.C_150154, MICPUC2.E_GW1.3.516.1, MICPUC2.EUGENE.0000150209, MICPUC2.E_GW1.2.347.1
7. β-D-fructofuranose 6-phosphate + D-glyceraldehyde 3-phosphate <=> D-erythrose 4-phosphate + D-xylulose 5-phosphate (EC 2.2.1.1; 2TRANSKETO-RXN)
   enzyme: transketolase, gene not recorded
8. D-xylulose 5-phosphate <=> D-ribulose 5-phosphate (EC 5.1.3.1; RIBULP3EPIM-RXN)
   enzyme: ribulose-phosphate 3-epimerase, encoded by E_GW1.6.639.1, MICPUC2.PG.C_60089, MICPUC2.EUGENE.0000040492
   follows step 16
9. D-ribulose 5-phosphate + ATP => H+ + D-ribulose-1,5-bisphosphate + ADP (EC 2.7.1.19; PHOSPHORIBULOKINASE-RXN)
   enzyme: phosphoribulokinase, encoded by FGENESH2_KG.C_40057
   follows step 17
10. D-ribulose-1,5-bisphosphate + CO2 + H2O => 2 3-phospho-D-glycerate + 2 H+ (EC 4.1.1.39; RIBULOSE-BISPHOSPHATE-CARBOXYLASE-RXN)
   enzyme: ribulose bisphosphate carboxylase, encoded by MICPUC2.GENEWISE1PLUS.C_170240
11. 3-phospho-D-glycerate + ATP <=> 3-phospho-D-glyceroyl phosphate + ADP (EC 2.7.2.3; PHOSGLYPHOS-RXN)
   enzyme: phosphoglycerate kinase, encoded by E_GW1.6.204.1
12. 3-phospho-D-glyceroyl phosphate + NADPH + H+ => D-glyceraldehyde 3-phosphate + phosphate + NADP+ (EC 1.2.1.13; 1.2.1.13-RXN)
   enzyme: glyceraldehyde-3-phosphate dehydrogenase, encoded by MICPUC2.GENEWISE1.C_60498, MICPUC2.EUGENE.0000170090, MICPUC2.GW1.6.233.1, MICPUC2.KG.C_180001, MICPUC2.KG.C_10051, MICPUC2.GENEWISE1.C_20910
13. D-glyceraldehyde 3-phosphate <=> glycerone phosphate (EC 5.3.1.1; TRIOSEPISOMERIZATION-RXN)
   enzyme: triose-phosphate isomerase, encoded by MICPUC2.EUGENE.0000030928, GENEWISE1PLUS.C_8_T10019, MICPUC2.PG.C_30008
14. D-sedoheptulose 1,7-bisphosphate <=> glycerone phosphate + D-erythrose 4-phosphate (EC 4.1.2.13; SEDOBISALDOL-RXN)
   no enzyme is linked to this step in the database
15. H2O + D-sedoheptulose 1,7-bisphosphate => D-sedoheptulose 7-phosphate + phosphate (EC 3.1.3.37; SEDOHEPTULOSE-BISPHOSPHATASE-RXN)
   enzyme: sedoheptulose bisphosphatase, encoded by GM1.282_G
16. D-sedoheptulose 7-phosphate + D-glyceraldehyde 3-phosphate <=> D-ribose 5-phosphate + D-xylulose 5-phosphate (EC 2.2.1.1; 1TRANSKETO-RXN)
   enzyme: transketolase, gene not recorded
17. D-ribose 5-phosphate <=> D-ribulose 5-phosphate (EC 5.3.1.6; RIB5PISOM-RXN)
   enzyme: ribose-5-phosphate isomerase, gene not recorded

Genes (47): MICPUC2.GENEWISE1PLUS.C_20726, GENEWISE1PLUS.C_6_T20346, MICPUC2.GENEWISE1PLUS.C_80275, E_GW1.4.235.1, GENEWISE1.C_5_T10185, MICPUC2.EUGENE.0000120240, MICPUC2.EUGENE.0000110294, MICPUC2.EUGENE.0000120286, E_GW1.14.98.1, MICPUC2.GENEWISE1PLUS.C_150204, MICPUC2.PG.C_SCAFFOLD_14000062, FGENESH2_KG.C_2_T10254, GW1.9.774.1, MICPUC2.KG.C_140005, MICPUC2.GENEWISE1PLUS.C_130354, MICPUC2.GENEWISE1PLUS.C_30940, MICPUC2.EUGENE.0000060106, MICPUC2.EUGENE.0000120124, MICPUC2.EFO_EUGENE.0000040043, FGENESH3_KG.C_20451, MICPUC2.PG.C_70201, MICPUC2.EUGENE.0000170248, PM.C_60247, FGENESH2_KG.C_10139, GENEMARK1.C_180071, MICPUC2.E_GW1.1.673.1, MICPUC2.PM.C_SCAFFOLD_1000083, MICPUC2.PG.C_150154, MICPUC2.E_GW1.3.516.1, MICPUC2.EUGENE.0000150209, MICPUC2.E_GW1.2.347.1, E_GW1.6.639.1, MICPUC2.PG.C_60089, MICPUC2.EUGENE.0000040492, FGENESH2_KG.C_40057, MICPUC2.GENEWISE1PLUS.C_170240, E_GW1.6.204.1, MICPUC2.GENEWISE1.C_60498, MICPUC2.EUGENE.0000170090, MICPUC2.GW1.6.233.1, MICPUC2.KG.C_180001, MICPUC2.KG.C_10051, MICPUC2.GENEWISE1.C_20910, MICPUC2.EUGENE.0000030928, GENEWISE1PLUS.C_8_T10019, MICPUC2.PG.C_30008, GM1.282_G

Identifier: PHOTOALL-PWY
Synonyms: C3 photosynthesis
Pathway class: Photosynthesis
Sub-pathways: Calvin-Benson-Bassham cycle; photosynthesis light reactions
Linked pathways: CO2 -> CO2 input
Expected taxonomic range: Glaucocystophyceae; Haptophyceae; Rhizaria; stramenopiles; Cryptophyta; Euglenozoa; Rhodophyta; Cyanobacteriota; Viridiplantae

Summary (from the reference record of this pathway):
Photosynthesis is a process in which energy from sunlight is harvested and used to fix CO2 into carbohydrates. Photosynthesis occurrs in bacteria, algae, phytoplankton and higher plants. During photosynthesis the solar energy is trapped by light-harvesting complexes, and used to split a donor molecule, generating high potential electrons that are channeled to NADP+, forming NADPH, which can be used to reduce CO2.

In oxygenic photosynthesis the donor molecule is water, resulting in the release of molecular dioxygen. Some bacteria perform anoxygenic photosynthesis, in which different donor molecules are used for production of high potential electrons. An example are phototrophic sufur bacteria, which use sulfide, releasing molecular sulfur as a by-product.

Photosynthesis is divided into two general subprocesses: the "light reactions" and the "dark reactions". The light reactions comprise the trapping of sunlight, the production of NADPH and ATP, and the release of molecular dioxygen (see photosynthesis light reactions).

The dark reactions, better known as the Calvin-Benson-Bassham cycle, comprise of the use of NADPH and ATP to fix CO2 and produce carbohydrates.
